# Virion - Flavivirus and Alphavirus - Trichomycterus rosablanca
KEGG pathway trn03264
Organism: Trichomycterus rosablanca (Eukaryotes > Animals > Fishes > Siluriformes)
The steps and any description are KEGG's general ones. This genome's genes are matched to them by orthology.
Class: Genetic Information Processing > Information processing in viruses

## Genes
* tyro3 (134325377): tyrosine-protein kinase receptor TYRO3 [K05116; EC 2.7.10.1]
